EMBL GEMs Mariniblastus fucicola FC18: Methionine Metabolism
Organism: Mariniblastus fucicola FC18
15 reactions and 13 genes.
The model file names no subsystems; reactions are grouped by the subsystem or pathway that their identifiers have in BiGG, VMH, KEGG or MetaCyc, so a group may be only a fragment of its pathway.

1. Homoserine O trans acetylase, EC 2.3.1.31
   Acetyl-CoA + L-Homoserine ⇌ CoA + O Acetyl L homoserine  (cytosol)
   Genes: WP_084416822.1

2. O acetylhomoserine  thiol  lyase, EC 2.5.1.49
   Hydrogen sulfide + O Acetyl L homoserine → Acetate + H+ + L-Homocysteine  (cytosol)
   Genes: WP_075081667.1

3. Adenosylhomocysteinase, EC 3.3.1.1
   S-Adenosyl-L-homocysteine + H2O ⇌ Adenosine + L-Homocysteine  (cytosol)
   Genes: WP_084417297.1

4. Cystathionine beta synthase, EC 4.2.1.22
   L-Homocysteine + L-Serine → L-Cystathionine + H2O  (cytosol)
   Genes: WP_084416889.1

5. Cystathionine b-lyase, EC 4.4.1.8
   L-Cystathionine + H2O → L-Homocysteine + Ammonium + Pyruvate  (cytosol)

6. Methionine synthase, EC 2.1.1.13
   5-Methyltetrahydrofolate + L-Homocysteine → H+ + L-Methionine + 5,6,7,8-Tetrahydrofolate  (cytosol)
   Genes: WP_075084671.1

7. Methionine adenosyltransferase, EC 2.5.1.6
   ATP + H2O + L-Methionine → S-Adenosyl-L-methionine + Phosphate + Diphosphate  (cytosol)
   Genes: WP_075082497.1

8. Cytosine 5 methyltransferase, EC 2.1.1.37
   S-Adenosyl-L-methionine + Cytosine ⇌ S-Adenosyl-L-homocysteine + H+ + 5-Methylcytosine  (cytosol)

9. S-adenosylhomocysteine nucleosidase, EC 3.2.2.9
   S-Adenosyl-L-homocysteine + H2O → Adenine + S-Ribosyl-L-homocysteine  (cytosol)
   Genes: WP_084417196.1

10. Methionine g lyase, EC 4.4.1.11
   H2O + L-Methionine → 2-Oxobutanoate + Ammonium + Methanethiol  (cytosol)
   Genes: WP_075081667.1

11. Methionine oxidation (spontaneous)
   Hydrogen peroxide + L-Methionine → H2O + L-Methionine Sulfoxide  (cytosol)
   Genes: none (spontaneous)

12. L-methionine-S-oxide reductase, EC 1.8.4.14
   L-Methionine Sulfoxide + Reduced thioredoxin → H2O + L-Methionine + Oxidized thioredoxin  (cytosol)
   Genes: WP_075084929.1

13. Methionine oxidation 2 (spontaneous)
   Hydrogen peroxide + L-Methionine → H2O + L-methionine-R-sulfoxide  (cytosol)
   Genes: none (spontaneous)

14. L-methionine-R-sulfoxide reductase, EC 1.8.4.14
   L-methionine-R-sulfoxide + Reduced thioredoxin → H2O + L-Methionine + Oxidized thioredoxin  (cytosol)
   Genes: WP_075084929.1 or WP_075086284.1 or (WP_075082702.1 and WP_075083885.1) or (WP_075083885.1 and WP_075084154.1) or (WP_075083885.1 and WP_084416718.1)

15. METS, EC 2.1.1.13
   5-Methyltetrahydrofolate + L-Homocysteine → L-Methionine + 5,6,7,8-Tetrahydrofolate  (cytosol)
   Genes: WP_075084671.1